Pathway: Phosphatidylinositol signaling system - Ostreococcus tauri
KEGG pathway ota04070
Organism: Ostreococcus tauri (Eukaryotes > Plants > Green algae > Mamiellophyceae)
Derived from the reference map by orthology, which does not show that the pathway is active here.
Class: Environmental Information Processing > Signal transduction

Reactions:
1D-myo-Inositol 3-phosphate => myo-Inositol. 1D-myo-Inositol 3-phosphate + H2O <=> myo-Inositol + Orthophosphate (R01187, EC 3.1.3.25). Catalysed by myo-inositol-1(or 4)-monophosphatase: OT_ostta15g02070; inositol-phosphate phosphatase / L-galactose 1-phosphate phosphatase: OT_ostta05g04730; inositol-phosphate phosphatase / L-galactose 1-phosphate phosphatase / histidinol-phosphatase: OT_ostta05g02610.
myo-Inositol + CDP-diacylglycerol => 1-Phosphatidyl-D-myo-inositol. CDP-diacylglycerol + myo-Inositol <=> CMP + 1-Phosphatidyl-D-myo-inositol (R01802, EC 2.7.8.11). Catalysed by CDP-diacylglycerol--inositol 3-phosphatidyltransferase: OT_ostta20g00320.
1-Phosphatidyl-D-myo-inositol => 1,2-Diacyl-sn-glycerol + Inositol 1-phosphate. 1-Phosphatidyl-D-myo-inositol + H2O <=> Inositol 1-phosphate + 1,2-Diacyl-sn-glycerol (R03332, EC 3.1.4.11). Catalysed by phosphatidylinositol phospholipase C, delta: OT_ostta08g01290.
Inositol 1-phosphate => myo-Inositol. Inositol 1-phosphate + H2O <=> myo-Inositol + Orthophosphate (R01185, EC 3.1.3.25). Catalysed by myo-inositol-1(or 4)-monophosphatase: OT_ostta15g02070; inositol-phosphate phosphatase / L-galactose 1-phosphate phosphatase: OT_ostta05g04730; inositol-phosphate phosphatase / L-galactose 1-phosphate phosphatase / histidinol-phosphatase: OT_ostta05g02610.
1,2-Diacyl-sn-glycerol => Phosphatidate. ATP + 1,2-Diacyl-sn-glycerol <=> ADP + Phosphatidate (R02240, EC 2.7.1.107). Catalysed by diacylglycerol kinase (ATP): OT_ostta07g02360, OT_ostta04g02240.
Phosphatidate => CDP-diacylglycerol. CTP + Phosphatidate <=> Diphosphate + CDP-diacylglycerol (R01799, EC 2.7.7.41). Catalysed by phosphatidate cytidylyltransferase: OT_ostta04g03470, OT_ostta07g00880.
1-Phosphatidyl-D-myo-inositol => 1-Phosphatidyl-1D-myo-inositol 4-phosphate. ATP + 1-Phosphatidyl-D-myo-inositol <=> ADP + 1-Phosphatidyl-1D-myo-inositol 4-phosphate (R03361, EC 2.7.1.67). Catalysed by phosphatidylinositol 4-kinase B: OT_ostta16g01500.
1-Phosphatidyl-1D-myo-inositol 4-phosphate => 1-Phosphatidyl-D-myo-inositol 4,5-bisphosphate. ATP + 1-Phosphatidyl-1D-myo-inositol 4-phosphate <=> ADP + 1-Phosphatidyl-D-myo-inositol 4,5-bisphosphate (R03469, EC 2.7.1.68). Catalysed by 1-phosphatidylinositol-4-phosphate 5-kinase: OT_ostta18g00560, OT_ostta07g04120, OT_ostta02g05350.
1-Phosphatidyl-D-myo-inositol 4,5-bisphosphate => D-myo-Inositol 1,4,5-trisphosphate + 1,2-Diacyl-sn-glycerol. 1-Phosphatidyl-D-myo-inositol 4,5-bisphosphate + H2O <=> D-myo-Inositol 1,4,5-trisphosphate + 1,2-Diacyl-sn-glycerol (R03435, EC 3.1.4.11). Catalysed by phosphatidylinositol phospholipase C, delta: OT_ostta08g01290.
1D-myo-Inositol 1,4-bisphosphate => myo-Inositol 4-phosphate. 1D-myo-Inositol 1,3,4-trisphosphate + H2O <=> D-myo-Inositol 3,4-bisphosphate + Orthophosphate (R03427, EC 3.1.3.57). Catalysed by 3'(2'), 5'-bisphosphate nucleotidase / inositol polyphosphate 1-phosphatase: OT_ostta12g01880.
myo-Inositol 4-phosphate => myo-Inositol. myo-Inositol 4-phosphate + H2O <=> myo-Inositol + Orthophosphate (R01186, EC 3.1.3.25). Catalysed by myo-inositol-1(or 4)-monophosphatase: OT_ostta15g02070; inositol-phosphate phosphatase / L-galactose 1-phosphate phosphatase: OT_ostta05g04730; inositol-phosphate phosphatase / L-galactose 1-phosphate phosphatase / histidinol-phosphatase: OT_ostta05g02610.
1D-myo-Inositol 1,3,4-trisphosphate => D-myo-Inositol 3,4-bisphosphate. 1D-myo-Inositol 1,4-bisphosphate + H2O <=> myo-Inositol 4-phosphate + Orthophosphate (R03393, EC 3.1.3.57). Catalysed by 3'(2'), 5'-bisphosphate nucleotidase / inositol polyphosphate 1-phosphatase: OT_ostta12g01880.
1D-myo-Inositol 1,3,4,6-tetrakisphosphate => 1D-myo-Inositol 1,3,4,5,6-pentakisphosphate. ATP + 1D-myo-Inositol 1,3,4,6-tetrakisphosphate <=> ADP + 1D-myo-Inositol 1,3,4,5,6-pentakisphosphate (R03478, EC 2.7.1.140). Catalysed by inositol-polyphosphate multikinase: OT_ostta01g00250.
1D-myo-Inositol 1,3,4,5,6-pentakisphosphate => Phytic acid. Phytic acid + ADP <=> 1D-myo-Inositol 1,3,4,5,6-pentakisphosphate + ATP (R05202, EC 2.7.1.158). Catalysed by inositol-pentakisphosphate 2-kinase: OT_ostta01g04370.
Phytic acid => 1-Diphosinositol pentakisphosphate. ATP + Phytic acid <=> ADP + 1-Diphosinositol pentakisphosphate (R05799, EC 2.7.4.24). Catalysed by inositol-hexakisphosphate/diphosphoinositol-pentakisphosphate 1-kinase: OT_ostta03g03030.
5-PP-InsP5 => 1D-myo-Inositol 1,5-bis(diphosphate) 2,3,4,6-tetrakisphosphate. ATP + 5-PP-InsP5 <=> ADP + 1D-myo-Inositol 1,5-bis(diphosphate) 2,3,4,6-tetrakisphosphate (R08964, EC 2.7.4.24). Catalysed by inositol-hexakisphosphate/diphosphoinositol-pentakisphosphate 1-kinase: OT_ostta03g03030.
1D-myo-Inositol 1,3,4,5-tetrakisphosphate => 1D-myo-Inositol 1,3,4,5,6-pentakisphosphate. ATP + 1D-myo-Inositol 1,3,4,5-tetrakisphosphate <=> ADP + 1D-myo-Inositol 1,3,4,5,6-pentakisphosphate (R10953, EC 2.7.1.151). Catalysed by inositol-polyphosphate multikinase: OT_ostta01g00250.
D-myo-Inositol 1,4,5-trisphosphate => 1D-myo-Inositol 1,4,5,6-tetrakisphosphate. ATP + D-myo-Inositol 1,4,5-trisphosphate <=> ADP + 1D-myo-Inositol 1,4,5,6-tetrakisphosphate (R05800, EC 2.7.1.151). Catalysed by inositol-polyphosphate multikinase: OT_ostta01g00250.
1D-myo-Inositol 1,4,5,6-tetrakisphosphate => 1D-myo-Inositol 1,3,4,5,6-pentakisphosphate. ATP + 1D-myo-Inositol 1,4,5,6-tetrakisphosphate <=> ADP + 1D-myo-Inositol 1,3,4,5,6-pentakisphosphate (R05801, EC 2.7.1.151). Catalysed by inositol-polyphosphate multikinase: OT_ostta01g00250.
1-Phosphatidyl-D-myo-inositol 4,5-bisphosphate => 1-Phosphatidyl-1D-myo-inositol 4-phosphate. 1-Phosphatidyl-D-myo-inositol 4,5-bisphosphate + H2O <=> 1-Phosphatidyl-1D-myo-inositol 4-phosphate + Orthophosphate (R04404, EC 3.1.3.36). Catalysed by inositol polyphosphate 5-phosphatase INPP5B/F: OT_ostta04g02150.
1-Phosphatidyl-D-myo-inositol => 1-Phosphatidyl-1D-myo-inositol 3-phosphate. ATP + 1-Phosphatidyl-D-myo-inositol <=> ADP + 1-Phosphatidyl-1D-myo-inositol 3-phosphate (R03362, EC 2.7.1.137). Catalysed by phosphatidylinositol 3-kinase: OT_ostta03g01890.
Phosphatidylinositol-3,4,5-trisphosphate => 1-Phosphatidyl-1D-myo-inositol 3,4-bisphosphate. Phosphatidylinositol-3,4,5-trisphosphate + H2O <=> 1-Phosphatidyl-1D-myo-inositol 3,4-bisphosphate + Orthophosphate (R09827, EC 3.1.3.36). Catalysed by inositol polyphosphate 5-phosphatase INPP5B/F: OT_ostta04g02150.
1-Phosphatidyl-1D-myo-inositol 4-phosphate => 1,2-Diacyl-sn-glycerol + 1D-myo-Inositol 1,4-bisphosphate. 1-Phosphatidyl-1D-myo-inositol 4-phosphate + H2O <=> 1D-myo-Inositol 1,4-bisphosphate + 1,2-Diacyl-sn-glycerol (R10952, EC 3.1.4.11). Catalysed by phosphatidylinositol phospholipase C, delta: OT_ostta08g01290.

Other genes on the map:
OT_ostta01g03910: EF-Hand 1, calcium-binding site [K02183]
OT_ostta18g00720: EF-Hand 1, calcium-binding site [K02183]
